Organism: Mus musculus (translated from human by orthology)

Regulation collected from pathway and interaction resources:
- Ar (Androgen receptor) regulates transcription of [this gene product] [HTRIdb; PMID 20610535]

Target: Trmt5
Identifier: Q9D0C4
Protein name: tRNA (guanine(37)-N(1))-methyltransferase